A KEGG organism pathway
Organism: Capsicum annuum (peppers) (Eukaryotes > Plants > Eudicots > Nightshade family)
Projected from a reference pathway through KEGG orthologs, so not all of it need apply to this organism.

Genes:
* 107875522: transcription initiation factor IIA large subunit isoform X1 [K03122]
* 107850615: transcription initiation factor IIA subunit 2 [K03123]
* 107843846: transcription initiation factor IIB isoform X2 [K03124]
* 107843916: transcription initiation factor IIB-2 isoform X1 [K03124]
* 107843917: transcription initiation factor IIB-2 [K03124]
* 107858288: transcription initiation factor IIB [K03124]
* 107838732: TATA-box-binding protein-like [K03120]
* 107878107: TATA-box-binding protein [K03120]
* 107877504: transcription initiation factor TFIID subunit 1 isoform X2 [K03125; EC 2.3.1.48, 2.7.11.1]
* 107862159: transcription initiation factor TFIID subunit 2 isoform X1 [K03128]
* 107854478: transcription initiation factor TFIID subunit 7 [K03132]
* 107861091: transcription initiation factor TFIID subunit 8 [K14649]
* 107843121: transcription initiation factor TFIID subunit 8 [K14649]
* 107851360: transcription initiation factor TFIID subunit 10 isoform X1 [K03134]
* 107872836: transcription initiation factor TFIID subunit 5 isoform X1 [K03130]
* 107867222: transcription initiation factor TFIID subunit 4b isoform X4 [K03129]
* 107861693: transcription initiation factor TFIID subunit 12b [K03126]
* 107876067: transcription initiation factor TFIID subunit 12b isoform X1 [K03126]
* 107843225: transcription initiation factor TFIID subunit 12 [K03126]
* 107878762: transcription initiation factor TFIID subunit 6 [K03131]
* 107845518: transcription initiation factor TFIID subunit 6 [K03131]
* 107870275: transcription initiation factor TFIID subunit 9 [K03133]
* 107870762: transcription initiation factor TFIID subunit 11 [K03135]
* 107847818: transcription initiation factor TFIID subunit 11 isoform X1 [K03135]
* 107859098: transcription initiation factor TFIID subunit 13 isoform X2 [K03127]
* 107862158: general transcription factor IIE subunit 1 [K03136]
* 107879906: uncharacterized protein LOC107879906 [K03137]
* 107855880: uncharacterized protein LOC107855880 [K03137]
* 107850411: transcription initiation factor IIF subunit alpha isoform X1 [K03138]
* 107852235: general transcription factor IIF subunit 2-like isoform X1 [K03139; EC 5.6.2.-]
* 107877825: transcription initiation factor IIF subunit beta isoform X1 [K03139; EC 5.6.2.-]
* 107845581: general transcription and DNA repair factor IIH subunit TFB1-1 [K03141]
* 107839383: general transcription factor IIH subunit 2 isoform X3 [K03142]
* 107873064: general transcription factor IIH subunit 2 isoform X1 [K03142]
* 107875910: general transcription and DNA repair factor IIH subunit TFB4 isoform X1 [K03143]
* 107859397: general transcription and DNA repair factor IIH subunit TFB2 [K03144]
* 107864692: general transcription and DNA repair factor IIH helicase subunit XPB1 isoform X1 [K10843; EC 5.6.2.4]
* 107873713: general transcription and DNA repair factor IIH helicase subunit XPD isoform X1 [K10844; EC 5.6.2.3]
* 107866623: general transcription and DNA repair factor IIH subunit TFB5 [K10845]
* 107864765: cyclin-dependent kinase D-3 [K02202; EC 2.7.11.22, 2.7.11.23]
* 107867667: uncharacterized protein LOC107867667 [K10842]
* 107839582: cyclin-H1-1 [K06634]

This pathway is Basal transcription factors - Capsicum annuum (peppers).
KEGG pathway cann03022
Class: Genetic Information Processing > Transcription
